One subsystem of EMBL GEMs Tersicoccus phoenicis DSM 30849, a genome-scale metabolic model of Tersicoccus phoenicis DSM 30849: 3 reactions and 2 genes.
The model file names no subsystems; reactions are grouped by the subsystem or pathway that their identifiers have in BiGG, VMH, KEGG or MetaCyc, so a group may be only a fragment of its pathway.

reaction | equation | compartment | EC | gene rule | PMID
Fatty acid  CoA ligase  hexadecanoate | ATP + CoA + Hexadecanoate (n-C16:0) → AMP + Palmitoyl-CoA (n-C16:0CoA) + Diphosphate | cytosol | 6.2.1.3 | WP_076704093.1 or WP_076705869.1 | -
Fatty acid  CoA ligase  hexadecenoate | ATP + CoA + Hexadecenoate (n-C16:1) → AMP + Hexadecenoyl-CoA (n-C16:1CoA) + Diphosphate | cytosol | - | WP_076705869.1 | -
Fatty acid  CoA ligase  octadecenoate | ATP + CoA + Octadecenoate (n-C18:1) → AMP + Octadecenoyl-CoA (n-C18:1CoA) + Diphosphate | cytosol | - | WP_076705869.1 | -

Genes: WP_076704093.1, WP_076705869.1

Subsystem: Fatty acid activation